Organism: Microlunatus parietis. Proteins placed by automatic annotation (unreviewed entries).

Sub-pathway: L-leucine from 3-methyl-2-oxobutanoate
Step 1 of 4: 2-isopropylmalate synthase (EC 2.3.3.13). Genes: leuA (BKA15_001467, A0A7Y9LAU3)
  3-methyl-2-oxobutanoate + acetyl-CoA + H2O = (2S)-2-isopropylmalate + CoA + H(+) [RHEA:21524]
Step 2 of 4: 3-isopropylmalate dehydratase (EC 4.2.1.33). Genes: leuC (BKA15_000721, A0A7Y9L9B3), leuD (BKA15_000720, A0A7Y9LB26)
  (2R,3S)-3-isopropylmalate = (2S)-2-isopropylmalate [RHEA:32287]
Step 4 of 4: branched-chain-amino-acid transaminase (EC 2.6.1.42). Genes: BKA15_000854 (A0A7Y9LAC7)
  L-isoleucine + 2-oxoglutarate = (S)-3-methyl-2-oxopentanoate + L-glutamate [RHEA:24801]
  L-valine + 2-oxoglutarate = 3-methyl-2-oxobutanoate + L-glutamate [RHEA:24813]
  L-leucine + 2-oxoglutarate = 4-methyl-2-oxopentanoate + L-glutamate [RHEA:18321]

Pathway: L-leucine biosynthesis (amino-acid biosynthesis) in Microlunatus parietis.
